# RNA polymerase - Eubacterium siraeum V10Sc8a
KEGG pathway esr03020
Organism: Eubacterium siraeum V10Sc8a (Prokaryotes > Bacteria > Clostridia > unclassified Oscillospiraceae)
Genes are placed on KEGG's reference pathway by orthology. The organism may not use every step.
Class: Genetic Information Processing > Transcription

## Genes
  ES1_16890: DNA-directed RNA polymerase, beta subunit/140 kD subunit [K03043; EC 2.7.7.6]
  ES1_16900: DNA-directed RNA polymerase, beta subunit/140 kD subunit [K03043; EC 2.7.7.6]
  ES1_24480: DNA-directed RNA polymerase subunit alpha [K03040; EC 2.7.7.6]
  ES1_16200: hypothetical protein [K03048]
